Predicted complex C1QTNF1-COL4A1-COL4A5-PLOD1
Organism: Homo sapiens
Complex Portal accession: CPX-20914

Components:
1. COL4A1 (Collagen alpha-1(IV) chain, UniProt P02462)
2. COL4A5 (Collagen alpha-5(IV) chain, UniProt P29400)
3. PLOD1 (Procollagen-lysine,2-oxoglutarate 5-dioxygenase 1, UniProt Q02809)
4. C1QTNF1 (Complement C1q tumor necrosis factor-related protein 1, UniProt Q9BXJ1)

hu.MAP: huMAP3_06876.1
Evidence: machine learning method evidence used in automatic assertion (ECO:0008004)